Ubiquinone biosynthesis in Vibrio superstes NBRC 103154

Class: Cofactor biosynthesis. Proteins placed by automatic annotation (unreviewed entries).

Member: chorismate lyase (EC 4.1.3.40). Genes: ubiC (VSU01S_39310, A0A511QYA2)
  chorismate = 4-hydroxybenzoate + pyruvate [RHEA:16505]
Member: 4-hydroxybenzoate polyprenyltransferase (EC 2.5.1.39). Genes: ubiA (VSU01S_39320, A0A511QXH5)
  all-trans-octaprenyl diphosphate + 4-hydroxybenzoate = 4-hydroxy-3-(all-trans-octaprenyl)benzoate + diphosphate [RHEA:27782]
Member: 2-methoxy-6-polyprenyl-1,4-benzoquinol methylase (EC 2.1.1.201); demethylmenaquinone methyltransferase (EC 2.1.1.163). Genes: ubiE (VSU01S_40390, A0A511QWN1)
  a 2-methoxy-6-(all-trans-polyprenyl)benzene-1,4-diol + S-adenosyl-L-methionine = a 5-methoxy-2-methyl-3-(all-trans-polyprenyl)benzene-1,4-diol + S-adenosyl-L-homocysteine + H(+) [RHEA:28286]
  a 2-demethylmenaquinol + S-adenosyl-L-methionine = a menaquinol + S-adenosyl-L-homocysteine + H(+) [RHEA:42640]
Member: 3-demethylubiquinol 3-O-methyltransferase (EC 2.1.1.64); 2-polyprenyl-6-hydroxyphenol methylase (EC 2.1.1.222). Genes: ubiG (VSU01S_17360, A0A511QQC3)
  a 3-demethylubiquinol + S-adenosyl-L-methionine = a ubiquinol + S-adenosyl-L-homocysteine + H(+) [RHEA:44380]
  a 3-(all-trans-polyprenyl)benzene-1,2-diol + S-adenosyl-L-methionine = a 2-methoxy-6-(all-trans-polyprenyl)phenol + S-adenosyl-L-homocysteine + H(+) [RHEA:31411]
Other members. Genes: hudA (VSU01S_11120, A0A511QP00), ubiU (VSU01S_23740, A0A511QRZ6), ubiV (VSU01S_23730, A0A511QS07), ubiT (VSU01S_23750, A0A511QS30), VSU01S_24960 (A0A511QSE9), VSU01S_32600 (A0A511QUH6), VSU01S_32610 (A0A511QW96), ubiK (VSU01S_39160, A0A511QWB9), ubiD (VSU01S_39690, A0A511QWH3), ubiJ (VSU01S_40400, A0A511QWP3), ubiB (VSU01S_40410, A0A511QYK9)
